One subsystem of EMBL GEMs Pseudomonas borbori DSM 17834, a genome-scale metabolic model of Pseudomonas borbori DSM 17834: 3 reactions and 4 genes.
The model file names no subsystems; reactions are grouped by the subsystem or pathway that their identifiers have in BiGG, VMH, KEGG or MetaCyc, so a group may be only a fragment of its pathway.

- 2 Glyoxylate + H+ => 2-Hydroxy-3-oxopropanoate + CO2 in the cytosol. Glyoxalate carboligase (EC 4.1.1.47), encoded by WP_090499201.1.
- Glyoxylate + H+ + Nicotinamide adenine dinucleotide - reduced => Glycolate + Nicotinamide adenine dinucleotide in the cytosol. Glycolate dehydrogenase (NAD) (EC 1.1.1.79), encoded by WP_090497710.1 or WP_090497743.1 or WP_090501379.1.
- Glyoxylate + H+ + Nicotinamide adenine dinucleotide phosphate - reduced => Glycolate + Nicotinamide adenine dinucleotide phosphate in the cytosol. Glycolate dehydrogenase (NADP) (EC 1.1.1.79), encoded by WP_090497710.1 or WP_090497743.1 or WP_090501379.1.

Subsystem: Glyoxylate Metabolism